Organism: Methanospirillum stamsii. Proteins placed by automatic annotation (unreviewed entries).

Sub-pathway: spermidine from putrescine
Step 1 of 1: spermidine synthase (EC 2.5.1.16). Genes: speE (DLD82_03420, A0A2V2NAL7)
  S-adenosyl 3-(methylsulfanyl)propylamine + putrescine = S-methyl-5'-thioadenosine + spermidine + H(+) [RHEA:12721]

Pathway: spermidine biosynthesis (amine and polyamine biosynthesis) in Methanospirillum stamsii.
